One subsystem of KBase model GCF_000013165.1, a genome-scale metabolic model of Ehrlichia sennetsu str. Miyayama: 3 reactions and 2 genes.
The model file names no subsystems; reactions are grouped by the subsystem or pathway that their identifiers have in BiGG, VMH, KEGG or MetaCyc, so a group may be only a fragment of its pathway.

1. D-Fructose-1,6-bisphosphate 1-phosphohydrolase, EC 3.1.3.11
   H2O + D-fructose-1,6-bisphosphate <-> Phosphate + D-fructose-6-phosphate  (cytosol)
   Genes: NSE_RS02425

2. D-arabino-hex-3-ulose-6-phosphate isomerase, EC 5.3.1.27
   D-fructose-6-phosphate -> D-arabino-6-Phospho-hex-3-ulose  (cytosol)

3. D-fructose-1,6-bisphosphate D-glyceraldehyde-3-phosphate-lyase (glycerone-phosphate-forming), EC 4.1.2.13
   D-fructose-1,6-bisphosphate <-> Glycerone-phosphate + Glyceraldehyde3-phosphate  (cytosol)
   Genes: NSE_RS00555

Genes: NSE_RS02425, NSE_RS00555

Subsystem: Methane metabolism